Target: Chchd2
Organism: Mus musculus (translated from human by orthology)
Identifier: Q9D1L0
Protein name: Coiled-coil-helix-coiled-coil-helix domain-containing protein 2

Regulation collected from pathway and interaction resources:
- Abl1 (Tyrosine-protein kinase ABL1) acts on Chchd2 [PhosphoSite; PMID 27913209, 29540477, 33257573]
- Phosphorylation at Tyr99 by Abl1 [PhosphoSite]
- Binding partners, no direction known: Chchd10 [HINT, IntAct; PMID 27499296, 30084972, 30496485, 30530185]; Poldip2 [HINT, HuRI, IntAct; PMID 27499296, 33961781, 32296183]